Tyrosine metabolism in Bipolaris sorokiniana
Subsystem of Bipolaris sorokiniana Step 82 post secure gene annotations (JorgeAEP/JorgeEspejel_MasterThesis), a genome-scale metabolic model of Bipolaris sorokiniana. It holds 40 reactions and 40 genes.

1. succinate-semialdehyde:NAD+ oxidoreductase, EC 1.2.1.16, 1.2.1.24
   H2O + NAD+ + Succinate semialdehyde <=> NADH + Succinate + H+  (cytosol)
   Genes: COCSADRAFT_86133 or COCSADRAFT_126205
   Note: Included by getKEGGModelForOrganism (using HMMs)

2. succinate-semialdehyde:NADP+ oxidoreductase, EC 1.2.1.16, 1.2.1.79
   H2O + NADP+ + Succinate semialdehyde <=> NADPH + Succinate + H+  (cytosol)
   Genes: COCSADRAFT_86133
   Note: Included by getKEGGModelForOrganism (using HMMs)

3. L-tyrosine:oxygen oxidoreductase (deaminating), EC 1.4.3.2
   H2O + Oxygen + L-Tyrosine <=> Ammonia + Hydrogen peroxide + 3-(4-Hydroxyphenyl)pyruvate  (cytosol)
   Genes: COCSADRAFT_94107 or COCSADRAFT_36991
   Note: Included by getKEGGModelForOrganism (using HMMs)

4. L-tyrosine:2-oxoglutarate aminotransferase, EC 2.6.1.1, 2.6.1.5, 2.6.1.9, 2.6.1.57
   2-Oxoglutarate + L-Tyrosine <=> L-Glutamate + 3-(4-Hydroxyphenyl)pyruvate  (cytosol)
   Genes: COCSADRAFT_32068 or COCSADRAFT_140624 or COCSADRAFT_35583 or COCSADRAFT_107906 or COCSADRAFT_92370
   Note: Included by getKEGGModelForOrganism (using HMMs)

5. 4-hydroxyphenylpyruvate:oxygen oxidoreductase (hydroxylating,decarboxylating), EC 1.13.11.27
   Oxygen + 3-(4-Hydroxyphenyl)pyruvate <=> CO2 + Homogentisate  (cytosol)
   Genes: COCSADRAFT_246536
   Note: Included by getKEGGModelForOrganism (using HMMs)

6. homogentisate:oxygen 1,2-oxidoreductase (decyclizing), EC 1.13.11.5
   Oxygen + Homogentisate <=> 4-Maleylacetoacetate  (cytosol)
   Genes: COCSADRAFT_202103 or COCSADRAFT_41925 or COCSADRAFT_119584
   Note: Included by getKEGGModelForOrganism (using HMMs)

7. (R)-3-(4-hydroxyphenyl)lactate:NAD+ 2-oxidoreductase, EC 1.1.1.110, 1.1.1.237
   NAD+ + (R)-3-(4-Hydroxyphenyl)lactate <=> NADH + H+ + 3-(4-Hydroxyphenyl)pyruvate  (cytosol)
   Genes: COCSADRAFT_39975
   Note: Included by getKEGGModelForOrganism (using HMMs)

8. (R)-3-(4-hydroxyphenyl)lactate:NADP+ 2-oxidoreductase, EC 1.1.1.237
   NADP+ + (R)-3-(4-Hydroxyphenyl)lactate <=> NADPH + H+ + 3-(4-Hydroxyphenyl)pyruvate  (cytosol)
   Genes: COCSADRAFT_39975
   Note: Included by getKEGGModelForOrganism (using HMMs)

9. L-tyrosine:pyruvate aminotransferase, EC 2.6.1.58
   Pyruvate + L-Tyrosine <=> L-Alanine + 3-(4-Hydroxyphenyl)pyruvate  (cytosol)
   Genes: COCSADRAFT_92370
   Note: Included by getKEGGModelForOrganism (using HMMs)

10. L-tyrosine:oxygen oxidoreductase, EC 1.14.18.1
   Oxygen + L-Tyrosine + 2 H+ <=> H2O + 3,4-Dihydroxy-L-phenylalanine  (cytosol)
   Genes: COCSADRAFT_196077 or COCSADRAFT_195337 or COCSADRAFT_107681 or COCSADRAFT_358132 or COCSADRAFT_195395 or COCSADRAFT_190822 or COCSADRAFT_193604
   Note: Included by getKEGGModelForOrganism (using HMMs)

11. 3,4-dihydroxy-L-phenylalanine carboxy-lyase, EC 4.1.1.25, 4.1.1.28
   3,4-Dihydroxy-L-phenylalanine <=> CO2 + Dopamine  (cytosol)
   Genes: COCSADRAFT_165237
   Note: Included by getKEGGModelForOrganism (using HMMs)

12. 4-(2-aminoethyl)-1,2-benzenediol:oxygen oxidoreductase(deaminating)(flavin-containing), EC 1.4.3.4, 1.4.3.21, 1.4.3.-, 1.4.9.2
   H2O + Oxygen + Dopamine <=> Ammonia + Hydrogen peroxide + 3,4-Dihydroxyphenylacetaldehyde  (cytosol)
   Genes: COCSADRAFT_94107 or COCSADRAFT_197311 or COCSADRAFT_134423 or COCSADRAFT_35183 or COCSADRAFT_290377
   Note: Included by getKEGGModelForOrganism (using HMMs)

13. 3,4-dihydroxyphenylacetaldehyde:NAD+ oxidoreductase, EC 1.2.1.5, 1.2.1.29, 1.2.1.39
   H2O + NAD+ + 3,4-Dihydroxyphenylacetaldehyde <=> NADH + H+ + 3,4-Dihydroxyphenylacetate  (cytosol)
   Genes: COCSADRAFT_32828
   Note: Included by getKEGGModelForOrganism (using HMMs)

14. 3,4-dihydroxyphenylacetaldehyde:NADP+ oxidoreductase, EC 1.2.1.5
   H2O + NADP+ + 3,4-Dihydroxyphenylacetaldehyde <=> NADPH + H+ + 3,4-Dihydroxyphenylacetate  (cytosol)
   Genes: COCSADRAFT_32828
   Note: Included by getKEGGModelForOrganism (using HMMs)

15. S-adenosyl-L-methionine:catechol O-methyltransferase, EC 2.1.1.6
   S-Adenosyl-L-methionine + 3,4-Dihydroxyphenylacetate <=> S-Adenosyl-L-homocysteine + Homovanillate  (cytosol)
   Genes: COCSADRAFT_122572
   Note: Included by getKEGGModelForOrganism (using HMMs)

16. S-adenosyl-L-methionine:catechol O-methyltransferase, EC 2.1.1.6
   S-Adenosyl-L-methionine + Dopamine <=> S-Adenosyl-L-homocysteine + 3-Methoxytyramine  (cytosol)
   Genes: COCSADRAFT_122572
   Note: Included by getKEGGModelForOrganism (using HMMs)

17. S-adenosyl-L-methionine:catechol O-methyltransferase, EC 2.1.1.6
   S-Adenosyl-L-methionine + 3,4-Dihydroxyphenylethyleneglycol <=> S-Adenosyl-L-homocysteine + 3-Methoxy-4-hydroxyphenylethyleneglycol  (cytosol)
   Genes: COCSADRAFT_122572
   Note: Included by getKEGGModelForOrganism (using HMMs)

18. S-adenosyl-L-methionine:catechol O-methyltransferase, EC 2.1.1.6
   S-Adenosyl-L-methionine + 3,4-Dihydroxymandelate <=> S-Adenosyl-L-homocysteine + 3-Methoxy-4-hydroxymandelate  (cytosol)
   Genes: COCSADRAFT_122572
   Note: Included by getKEGGModelForOrganism (using HMMs)

19. 3-methoxy-4-hydroxyphenylglycolaldehyde:NAD+ oxidoreductase, EC 1.2.1.5
   H2O + NAD+ + 3-Methoxy-4-hydroxyphenylglycolaldehyde <=> NADH + H+ + 3-Methoxy-4-hydroxymandelate  (cytosol)
   Genes: COCSADRAFT_32828
   Note: Included by getKEGGModelForOrganism (using HMMs)

20. 3-methoxy-4-hydroxyphenylglycolaldehyde:NADP+ oxidoreductase, EC 1.2.1.5
   H2O + NADP+ + 3-Methoxy-4-hydroxyphenylglycolaldehyde <=> NADPH + H+ + 3-Methoxy-4-hydroxymandelate  (cytosol)
   Genes: COCSADRAFT_32828
   Note: Included by getKEGGModelForOrganism (using HMMs)

21. 3-methoxytyramine:oxygen oxidoreductase (deaminating) (copper-containing), EC 1.4.3.4
   H2O + Oxygen + 3-Methoxytyramine <=> Ammonia + Hydrogen peroxide + 3-Methoxy-4-hydroxyphenylacetaldehyde  (cytosol)
   Genes: COCSADRAFT_94107
   Note: Included by getKEGGModelForOrganism (using HMMs)

22. 3-methoxy-4-hydroxyphenylacetaldehyde:NAD+ oxidoreductase, EC 1.2.1.5
   H2O + NAD+ + 3-Methoxy-4-hydroxyphenylacetaldehyde <=> NADH + H+ + Homovanillate  (cytosol)
   Genes: COCSADRAFT_32828
   Note: Included by getKEGGModelForOrganism (using HMMs)

23. 3-methoxy-4-hydroxyphenylacetaldehyde:NADP+ oxidoreductase, EC 1.2.1.5
   H2O + NADP+ + 3-Methoxy-4-hydroxyphenylacetaldehyde <=> NADPH + H+ + Homovanillate  (cytosol)
   Genes: COCSADRAFT_32828
   Note: Included by getKEGGModelForOrganism (using HMMs)

24. L-dopa carboxy-lyase (oxidative-deaminating), EC 4.1.1.107
   H2O + Oxygen + 3,4-Dihydroxy-L-phenylalanine <=> CO2 + Ammonia + Hydrogen peroxide + 3,4-Dihydroxyphenylacetaldehyde  (cytosol)
   Genes: COCSADRAFT_165237
   Note: Included by getKEGGModelForOrganism (using HMMs)

25. L-tyrosine carboxy-lyase (tyramine-forming), EC 4.1.1.25, 4.1.1.28
   L-Tyrosine <=> CO2 + Tyramine  (cytosol)
   Genes: COCSADRAFT_165237
   Note: Included by getKEGGModelForOrganism (using HMMs)

26. tyramine:oxygen oxidoreductase(deaminating)(flavin-containing), EC 1.4.3.4, 1.4.3.21, 1.4.3.-, 1.4.9.2
   H2O + Oxygen + Tyramine <=> Ammonia + Hydrogen peroxide + 4-Hydroxyphenylacetaldehyde  (cytosol)
   Genes: COCSADRAFT_94107 or COCSADRAFT_197311 or COCSADRAFT_134423 or COCSADRAFT_35183 or COCSADRAFT_290377
   Note: Included by getKEGGModelForOrganism (using HMMs)

27. 4-hydroxyphenylacetaldehyde:NAD+ oxidoreductase, EC 1.2.1.5, 1.2.1.29, 1.2.1.39, 1.2.1.53
   H2O + NAD+ + 4-Hydroxyphenylacetaldehyde <=> NADH + H+ + 4-Hydroxyphenylacetate  (cytosol)
   Genes: COCSADRAFT_32828
   Note: Included by getKEGGModelForOrganism (using HMMs)

28. 4-hydroxyphenylacetaldehyde:NADP+ oxidoreductase, EC 1.2.1.5
   H2O + NADP+ + 4-Hydroxyphenylacetaldehyde <=> NADPH + H+ + 4-Hydroxyphenylacetate  (cytosol)
   Genes: COCSADRAFT_32828
   Note: Included by getKEGGModelForOrganism (using HMMs)

29. L-tyrosine carboxy-lyase (oxidative-deaminating), EC 4.1.1.108
   H2O + Oxygen + L-Tyrosine <=> CO2 + Ammonia + Hydrogen peroxide + 4-Hydroxyphenylacetaldehyde  (cytosol)
   Genes: COCSADRAFT_165237
   Note: Included by getKEGGModelForOrganism (using HMMs)

30. 3-fumarylpyruvate fumarylhydrolase, EC 3.7.1.5, 3.7.1.20
   H2O + 3-Fumarylpyruvate <=> Pyruvate + Fumarate  (cytosol)
   Genes: COCSADRAFT_38133
   Note: Included by getKEGGModelForOrganism (using HMMs)

31. 2,4-dihydroxyhept-2-enedioate succinate-semialdehyde-lyase (pyruvate-forming), EC 4.1.2.52
   Pyruvate + Succinate semialdehyde <=> 2,4-Dihydroxyhept-2-enedioate  (cytosol)
   Genes: COCSADRAFT_39228
   Note: Included by getKEGGModelForOrganism (using HMMs)

32. 4-fumarylacetoacetate fumarylhydrolase, EC 3.7.1.2
   Fumarate + Acetoacetate <=> H2O + 4-Fumarylacetoacetate  (cytosol)
   Genes: COCSADRAFT_192593
   Note: Included by getKEGGModelForOrganism (using HMMs)

33. gentisate:oxygen 1,2-oxidoreductase (decyclizing), EC 1.13.11.4
   Oxygen + 2,5-Dihydroxybenzoate <=> Maleylpyruvate  (cytosol)
   Genes: COCSADRAFT_190195
   Note: Included by getKEGGModelForOrganism (using HMMs)

34. rxn01920, EC 1.2.3.1
   Hydrogen peroxide + 2,5-Dihydroxybenzoate <=> H2O + Oxygen + Gentisate aldehyde  (cytosol)
   Genes: COCSADRAFT_105648 or COCSADRAFT_172265
   Note: Included by getKEGGModelForOrganism (using HMMs)

35. 3,4-dihydroxyphenylethyleneglycol:NAD+ oxidoreductase, EC 1.1.1.1
   NAD+ + 3,4-Dihydroxyphenylethyleneglycol <=> NADH + H+ + 3,4-Dihydroxymandelaldehyde  (cytosol)
   Genes: COCSADRAFT_128373 or COCSADRAFT_105805 or COCSADRAFT_91429 or COCSADRAFT_102345 or COCSADRAFT_31931 or COCSADRAFT_37131
   Note: Included by getKEGGModelForOrganism (using HMMs)

36. 3,4-dihydroxymandelaldehyde:NAD+ oxidoreductase, EC 1.2.1.5
   H2O + NAD+ + 3,4-Dihydroxymandelaldehyde <=> NADH + H+ + 3,4-Dihydroxymandelate  (cytosol)
   Genes: COCSADRAFT_32828
   Note: Included by getKEGGModelForOrganism (using HMMs)

37. 3,4-dihydroxymandelaldehyde:NADP+ oxidoreductase, EC 1.2.1.5
   H2O + NADP+ + 3,4-Dihydroxymandelaldehyde <=> NADPH + H+ + 3,4-Dihydroxymandelate  (cytosol)
   Genes: COCSADRAFT_32828
   Note: Included by getKEGGModelForOrganism (using HMMs)

38. L-normetanephrine:oxygen oxidoreductase (deaminating) (copper-containing), EC 1.4.3.4
   H2O + Oxygen + L-Normetanephrine <=> Ammonia + Hydrogen peroxide + 3-Methoxy-4-hydroxyphenylglycolaldehyde  (cytosol)
   Genes: COCSADRAFT_94107
   Note: Included by getKEGGModelForOrganism (using HMMs)

39. L-metanephrine:oxygen oxidoreductase (deaminating) (flavin-containing), EC 1.4.3.4
   H2O + Oxygen + L-Metanephrine <=> Hydrogen peroxide + Methylamine + 3-Methoxy-4-hydroxyphenylglycolaldehyde  (cytosol)
   Genes: COCSADRAFT_94107
   Note: Included by getKEGGModelForOrganism (using HMMs)

40. L-tyrosine ammonia-lyase (trans-p-hydroxycinnamate-forming), EC 4.3.1.23, 4.3.1.25
   L-Tyrosine <=> Ammonia + 4-Coumarate  (cytosol)

Genes: COCSADRAFT_86133, COCSADRAFT_126205, COCSADRAFT_94107, COCSADRAFT_36991, COCSADRAFT_196077, COCSADRAFT_195337, COCSADRAFT_107681, COCSADRAFT_358132, COCSADRAFT_195395, COCSADRAFT_190822, COCSADRAFT_193604, COCSADRAFT_32068, COCSADRAFT_140624, COCSADRAFT_35583, COCSADRAFT_107906, COCSADRAFT_92370, COCSADRAFT_165237, COCSADRAFT_38133, COCSADRAFT_192593, COCSADRAFT_39228, COCSADRAFT_197311, COCSADRAFT_134423, COCSADRAFT_35183, COCSADRAFT_290377, COCSADRAFT_202103, COCSADRAFT_41925, COCSADRAFT_119584, COCSADRAFT_246536, COCSADRAFT_190195, COCSADRAFT_105648, COCSADRAFT_172265, COCSADRAFT_32828, COCSADRAFT_122572, COCSADRAFT_39975, COCSADRAFT_128373, COCSADRAFT_105805, COCSADRAFT_91429, COCSADRAFT_102345, COCSADRAFT_31931, COCSADRAFT_37131